# Chloroalkane and chloroalkene degradation - Bordetella holmesii ATCC 51541
KEGG pathway bho00625
Organism: Bordetella holmesii ATCC 51541 (Prokaryotes > Bacteria > Betaproteobacteria > Bordetella)
Derived from the reference map by orthology, which does not show that the pathway is active here.
Class: Metabolism > Xenobiotics biodegradation and metabolism

[Reactions]
Chloroacetaldehyde => Chloroacetic acid. Chloroacetaldehyde + NAD+ + H2O <=> Chloroacetic acid + NADH + H+ (R05286, EC 1.2.1.3). Catalysed by aldehyde dehydrogenase (NAD+): D560_1345, D560_3817.
trans-3-Chloro-2-propene-1-ol => trans-3-Chloroallyl aldehyde. trans-3-Chloro-2-propene-1-ol + NAD+ <=> trans-3-Chloroallyl aldehyde + NADH + H+ (R05233, EC 1.1.1.1). Catalysed by alcohol dehydrogenase: D560_3957; S-(hydroxymethyl)glutathione dehydrogenase / alcohol dehydrogenase: D560_1594.
trans-3-Chloroallyl aldehyde => trans-3-Chloroacrylic acid. trans-3-Chloroallyl aldehyde + H2O <=> trans-3-Chloroacrylic acid + 2 H+ (R05237, EC 1.2.1.3). Catalysed by aldehyde dehydrogenase (NAD+): D560_1345, D560_3817.
cis-3-Chloro-2-propene-1-ol => cis-3-Chloroallyl aldehyde. cis-3-Chloro-2-propene-1-ol + NAD+ <=> cis-3-Chloroallyl aldehyde + NADH + H+ (R05234, EC 1.1.1.1). Catalysed by alcohol dehydrogenase: D560_3957; S-(hydroxymethyl)glutathione dehydrogenase / alcohol dehydrogenase: D560_1594.
cis-3-Chloroallyl aldehyde => cis-3-Chloroacrylic acid. cis-3-Chloroallyl aldehyde + H2O <=> cis-3-Chloroacrylic acid + 2 H+ (R05238, EC 1.2.1.3). Catalysed by aldehyde dehydrogenase (NAD+): D560_1345, D560_3817.
